Organism: Thermomonospora umbrina. Proteins placed by automatic annotation (unreviewed entries).

Member: phosphogluconate dehydratase (EC 4.2.1.12). Genes: edd (DFJ69_0674, A0A3D9SUD8)
  6-phospho-D-gluconate = 2-dehydro-3-deoxy-6-phospho-D-gluconate + H2O [RHEA:17277]

Pathway: Entner-Doudoroff pathway (carbohydrate metabolism) in Thermomonospora umbrina.
